Organism: Zunongwangia mangrovi. Proteins placed by automatic annotation (unreviewed entries).

Sub-pathway: UMP from uridine
Step 1 of 1: uridine/cytidine kinase (EC 2.7.1.48). Genes: SAMN04487907_10466 (A0A1I1IV60)
  uridine + ATP = UMP + ADP + H(+) [RHEA:16825]
  cytidine + ATP = CMP + ADP + H(+) [RHEA:24674]

Pathway: UMP biosynthesis via salvage pathway (pyrimidine metabolism) in Zunongwangia mangrovi.
